Creatine biosynthesis in Cercocebus atys

Class: Amine and polyamine biosynthesis. Proteins placed by automatic annotation (unreviewed entries).

Sub-pathway: creatine from L-arginine and glycine
Step 1 of 2: glycine amidinotransferase (EC 2.1.4.1). Genes: ENSCATG00000011938.1 (A0A2K5KQ97)
  L-arginine + glycine = guanidinoacetate + L-ornithine [RHEA:13201]
  beta-alanine + L-arginine = 3-guanidinopropanoate + L-ornithine [RHEA:75943]
  taurine + L-arginine = taurocyamine + L-ornithine [RHEA:75947]
  4-aminobutanoate + L-arginine = 4-guanidinobutanoate + L-ornithine [RHEA:75939]
Step 2 of 2: guanidinoacetate N-methyltransferase (EC 2.1.1.2). Genes: ENSCATG00000040885.1 (A0A2K5NFM2)
  guanidinoacetate + S-adenosyl-L-methionine = creatine + S-adenosyl-L-homocysteine + H(+) [RHEA:10656]
